Benzoate degradation - Mesotoga prima
KEGG pathway mpg00362
Organism: Mesotoga prima (Prokaryotes > Bacteria > Thermotogota > Mesotoga)
Derived from the reference map by orthology, which does not show that the pathway is active here.
Class: Metabolism > Xenobiotics biodegradation and metabolism

Reactions:
Acetoacetyl-CoA => Acetyl-CoA. 2 Acetyl-CoA <=> CoA + Acetoacetyl-CoA (R00238, EC 2.3.1.9). Catalysed by acetyl-CoA C-acetyltransferase: Theba_1404.
Glutaconyl-1-CoA => Crotonoyl-CoA. Glutaconyl-1-CoA <=> Crotonoyl-CoA + CO2 (R03028, EC 1.3.8.6, 7.2.4.5). Catalysed by carboxybiotin decarboxylase: Theba_0477, Theba_2046; glutaconyl-CoA/methylmalonyl-CoA decarboxylase subunit gamma: Theba_1500; glutaconyl-CoA/methylmalonyl-CoA decarboxylase subunit delta: Theba_1499.
